MapMan bin: Cellular respiration > oxidative phosphorylation > NADH dehydrogenase complex > non-core modules > beta subcomplex > component NDUFB3
Species: Micromonas commoda
Database: MapMan bin assignment (PLAZA 5.0)
Identifier: 2.4.1.4.2.3
Parent bin: Cellular respiration > oxidative phosphorylation > NADH dehydrogenase complex > non-core modules > beta subcomplex

Genes assigned to this bin (1):
- MCO16G449
